Transport, Inner Membrane in Acinetobacter indicus CIP 110367 (part 1 of 2)
Subsystem of EMBL GEMs Acinetobacter indicus CIP 110367, a genome-scale metabolic model of Acinetobacter indicus CIP 110367. It holds 179 reactions and 68 genes.
The model file names no subsystems; reactions are grouped by the subsystem or pathway that their identifiers have in BiGG, VMH, KEGG or MetaCyc, so a group may be only a fragment of its pathway.

- 1,2-Diacyl-sn-glycerol (ditetradecanoyl, n-C14:0) [periplasm] => 1,2-Diacyl-sn-glycerol (ditetradecanoyl, n-C14:0) [cytosol]. 1,2 diacylglycerol transport via flipping (periplasm to cytoplasm, n-C14:0), no gene assigned.
- 1,2-Diacyl-sn-glycerol (ditetradec-7-enoyl, n-C14:1) [periplasm] => 1,2-Diacyl-sn-glycerol (ditetradec-7-enoyl, n-C14:1) [cytosol]. 1,2 diacylglycerol transport via flipping (periplasm to cytoplasm, n-C14:1), no gene assigned.
- 1,2-Diacyl-sn-glycerol (dihexadec-9-enoyl, n-C16:1) [periplasm] => 1,2-Diacyl-sn-glycerol (dihexadec-9-enoyl, n-C16:1) [cytosol]. 1,2 diacylglycerol transport via flipping (periplasm to cytoplasm, n-C16:1), no gene assigned.
- (R)-Propane-1,2-diol [periplasm] <=> (R)-Propane-1,2-diol [cytosol]. (R)-Propane-1,2-diol facilitated transport (periplasm), no gene assigned.
- 2-Acyl-sn-glycero-3-phosphoethanolamine (n-C12:0) [periplasm] => 2-Acyl-sn-glycero-3-phosphoethanolamine (n-C12:0) [cytosol]. 2-Acyl-sn-glycero-3-phosphoethanolamine (n-C12:0) transporter via facilitated diffusion (periplasm), no gene assigned.
- 2-Acyl-sn-glycero-3-phosphoethanolamine (n-C14:0) [periplasm] => 2-Acyl-sn-glycero-3-phosphoethanolamine (n-C14:0) [cytosol]. 2-Acyl-sn-glycero-3-phosphoethanolamine (n-C14:0) transporter via facilitated diffusion (periplasm), no gene assigned.
- 2-Acyl-sn-glycero-3-phosphoethanolamine (n-C14:1) [periplasm] => 2-Acyl-sn-glycero-3-phosphoethanolamine (n-C14:1) [cytosol]. 2-Acyl-sn-glycero-3-phosphoethanolamine (n-C14:1) transporter via facilitated diffusion (periplasm), no gene assigned.
- 2-Acyl-sn-glycero-3-phosphoethanolamine (n-C16:0) [periplasm] => 2-Acyl-sn-glycero-3-phosphoethanolamine (n-C16:0) [cytosol]. 2-Acyl-sn-glycero-3-phosphoethanolamine (n-C16:0) transporter via facilitated diffusion (periplasm), no gene assigned.
- 2-Acyl-sn-glycero-3-phosphoethanolamine (n-C16:1) [periplasm] => 2-Acyl-sn-glycero-3-phosphoethanolamine (n-C16:1) [cytosol]. 2-Acyl-sn-glycero-3-phosphoethanolamine (n-C16:1) transporter via facilitated diffusion (periplasm), no gene assigned.
- 2-Acyl-sn-glycero-3-phosphoethanolamine (n-C18:0) [periplasm] => 2-Acyl-sn-glycero-3-phosphoethanolamine (n-C18:0) [cytosol]. 2-Acyl-sn-glycero-3-phosphoethanolamine (n-C18:0) transporter via facilitated diffusion (periplasm), no gene assigned.
- 2-Acyl-sn-glycero-3-phosphoethanolamine (n-C18:1) [periplasm] => 2-Acyl-sn-glycero-3-phosphoethanolamine (n-C18:1) [cytosol]. 2-Acyl-sn-glycero-3-phosphoethanolamine (n-C18:1) transporter via facilitated diffusion (periplasm), no gene assigned.
- 2-Acyl-sn-glycero-3-phosphoglycerol (n-C12:0) [periplasm] => 2-Acyl-sn-glycero-3-phosphoglycerol (n-C12:0) [cytosol]. 2-Acyl-sn-glycero-3-phosphoglycerol (n-C12:0) transporter via facilitated diffusion (periplasm), no gene assigned.
- 2-Acyl-sn-glycero-3-phosphoglycerol (n-C14:0) [periplasm] => 2-Acyl-sn-glycero-3-phosphoglycerol (n-C14:0) [cytosol]. 2-Acyl-sn-glycero-3-phosphoglycerol (n-C14:0) transporter via facilitated diffusion (periplasm), no gene assigned.
- 2-Acyl-sn-glycero-3-phosphoglycerol (n-C14:1) [periplasm] => 2-Acyl-sn-glycero-3-phosphoglycerol (n-C14:1) [cytosol]. 2-Acyl-sn-glycero-3-phosphoglycerol (n-C14:1) transporter via facilitated diffusion (periplasm), no gene assigned.
- 2-Acyl-sn-glycero-3-phosphoglycerol (n-C16:0) [periplasm] => 2-Acyl-sn-glycero-3-phosphoglycerol (n-C16:0) [cytosol]. 2-Acyl-sn-glycero-3-phosphoglycerol (n-C16:0) transporter via facilitated diffusion (periplasm), no gene assigned.
- 2-Acyl-sn-glycero-3-phosphoglycerol (n-C16:1) [periplasm] => 2-Acyl-sn-glycero-3-phosphoglycerol (n-C16:1) [cytosol]. 2-Acyl-sn-glycero-3-phosphoglycerol (n-C16:1) transporter via facilitated diffusion (periplasm), no gene assigned.
- 2-Acyl-sn-glycero-3-phosphoglycerol (n-C18:0) [periplasm] => 2-Acyl-sn-glycero-3-phosphoglycerol (n-C18:0) [cytosol]. 2-Acyl-sn-glycero-3-phosphoglycerol (n-C18:0) transporter via facilitated diffusion (periplasm), no gene assigned.
- 2-Acyl-sn-glycero-3-phosphoglycerol (n-C18:1) [periplasm] => 2-Acyl-sn-glycero-3-phosphoglycerol (n-C18:1) [cytosol]. 2-Acyl-sn-glycero-3-phosphoglycerol (n-C18:1) transporter via facilitated diffusion (periplasm), no gene assigned.
- H+ [periplasm] + 2-Dehydro-D-gluconate [periplasm] => H+ [cytosol] + 2-Dehydro-D-gluconate [cytosol]. 2DHGLCNkt tpp, no gene assigned.
- H+ [periplasm] + 4-Hydroxybenzaldehyde [periplasm] => H+ [cytosol] + 4-Hydroxybenzaldehyde [cytosol]. 4-hydroxybenzoaldehyde transport in via proton symport  (periplasm), no gene assigned.
- H+ [periplasm] + 4-Hydroxyphenylacetate [periplasm] => H+ [cytosol] + 4-Hydroxyphenylacetate [cytosol]. 4 hydroxyphenylacetate transport in via proton symport periplasm, no gene assigned.
- 5-Dehydro-D-gluconate [periplasm] + H+ [periplasm] <=> 5-Dehydro-D-gluconate [cytosol] + H+ [cytosol]. 5-Dehydro-D-gluconate transport via proton symport, reversible (periplasm), no gene assigned.
- Acetaldehyde [periplasm] <=> Acetaldehyde [cytosol]. Acetaldehyde reversible transport (periplasm), spontaneous (no gene).
- O-Acetyl-L-serine [cytosol] => O-Acetyl-L-serine [periplasm]. O-Acetyl-L-serine export via facilitated transport, encoded by WP_016659068.1 or WP_016659572.1.
- Acetate [periplasm] + H+ [periplasm] <=> Acetate [cytosol] + H+ [cytosol]. Acetate reversible transport via proton symport (periplasm), encoded by WP_005179011.1.
- Acetate [periplasm] + Sodium [periplasm] <=> Acetate [cytosol] + Sodium [cytosol]. Na+/Acetate symport (periplasm), encoded by WP_005180743.1.
- Adenine [periplasm] + H+ [periplasm] <=> Adenine [cytosol] + H+ [cytosol]. Adenine transport via proton symport (reversible) (periplasm), encoded by GA693_RS03130 or WP_016659820.1.
- Adenosine [periplasm] + H+ [periplasm] <=> Adenosine [cytosol] + H+ [cytosol]. Adenosine transport in via proton symport (periplasm), no gene assigned.
- L-Alanine [periplasm] + H+ [periplasm] => L-Alanine [cytosol] + H+ [cytosol]. L-alanine transport in via proton symport (periplasm), encoded by WP_016659987.1.
- Allantoin [periplasm] + H+ [periplasm] <=> Allantoin [cytosol] + H+ [cytosol]. Allantoin transport in via proton symport (periplasm), encoded by WP_016659832.1.
- L-Arabinose [periplasm] + H+ [periplasm] <=> L-Arabinose [cytosol] + H+ [cytosol]. L-arabinose transport via proton symport (periplasm), no gene assigned.
- Ornithine [cytosol] + L-Arginine [periplasm] <=> L-Arginine [cytosol] + Ornithine [periplasm]. Arginine/ornithine antiporter (periplasm), no gene assigned.
- Arsenite [cytosol] + Sodium [periplasm] => Sodium [cytosol] + Arsenite [periplasm]. Arsenite transporter via sodium antiport (periplasm), encoded by WP_016659185.1.
- ATP [cytosol] + H2O [cytosol] + L-Aspartate [periplasm] => ADP [cytosol] + L-Aspartate [cytosol] + H+ [cytosol] + Phosphate [cytosol]. L-aspartate transport via ABC system (periplasm) (EC 3.6.3.21), encoded by GA693_RS01555 and GA693_RS01560 and WP_016659881.1 and WP_016659882.1.
- L-Aspartate [periplasm] + 2 H+ [periplasm] => L-Aspartate [cytosol] + 2 H+ [cytosol]. Aspartate transport via proton symport (2 H) (periplasm), encoded by WP_005179011.1.
- Beta-Alanine [periplasm] + H+ [periplasm] => Beta-Alanine [cytosol] + H+ [cytosol]. Beta-alanine transport in via proton symport (periplasm), encoded by WP_016659987.1.
- ATP [cytosol] + H2O [cytosol] + Butanesulfonate [periplasm] => ADP [cytosol] + Butanesulfonate [cytosol] + H+ [cytosol] + Phosphate [cytosol]. Butanesulfonate transport via ABC system (periplasm), encoded by WP_005181008.1 and WP_016658676.1 and WP_016658678.1.
- Butyrate (n-C4:0) [periplasm] + H+ [periplasm] <=> Butyrate (n-C4:0) [cytosol] + H+ [cytosol]. Butyrate transport via proton symport, reversible (periplasm), no gene assigned.
- H+ [periplasm] + Benzoate [periplasm] => H+ [cytosol] + Benzoate [cytosol]. Benzoate transport in via proton symport (periplasm), encoded by GA693_RS05105 or WP_005179011.1.
- Choline [periplasm] + H+ [periplasm] => Choline [cytosol] + H+ [cytosol]. Choline transport via proton symport (periplasm), encoded by WP_016658136.1 or WP_016658760.1.
- Phosphoenolpyruvate [cytosol] + N,N'-diacetylchitobiose [periplasm] => Diacetylchitobiose-6-phosphate [cytosol] + Pyruvate [cytosol]. Chitobiose transport via PEP:Pyr PTS (periplasm), encoded by WP_005182028.1.
- H+ [periplasm] + Pyruvate [periplasm] <=> H+ [cytosol] + Pyruvate [cytosol]. Pyruvate reversible transport via proton symport (periplasm), no gene assigned.
- CO2 [periplasm] <=> CO2 [cytosol]. CO2 transporter via diffusion (periplasm), spontaneous (no gene).
- L-Carnitine [periplasm] + H+ [periplasm] <=> L-Carnitine [cytosol] + H+ [cytosol]. L-carnitine outward transport (H+ antiport), encoded by WP_016659308.1.
- ATP [cytosol] + H2O [cytosol] + Crotonobetaine [periplasm] => ADP [cytosol] + Crotonobetaine [cytosol] + H+ [cytosol] + Phosphate [cytosol]. Crotonobetaine transport via ABC system (periplasm), no gene assigned.
- Crotonobetaine [periplasm] + H+ [periplasm] <=> Crotonobetaine [cytosol] + H+ [cytosol]. Cronobetaine outward transport (H+ antiport), encoded by WP_016659308.1.
- Cyanate [periplasm] + H+ [periplasm] => Cyanate [cytosol] + H+ [cytosol]. Cyanate transport via proton symport (periplasm), encoded by WP_016658240.1.
- L-Cysteine [cytosol] => L-Cysteine [periplasm]. L-cysteine export via facilitated transport, encoded by WP_016659068.1 or WP_016659572.1.
- D-Alanine [periplasm] + H+ [periplasm] => D-Alanine [cytosol] + H+ [cytosol]. D-alanine transport in via proton symport (periplasm), encoded by WP_016659987.1.
- H+ [periplasm] + D Arabinose [periplasm] => H+ [cytosol] + D Arabinose [cytosol]. D-arabinose transport via proton symport (periplasm), encoded by WP_005181563.1.
- H+ [periplasm] + D-Lactate [periplasm] <=> H+ [cytosol] + D-Lactate [cytosol]. D-lactate transport via proton symport (periplasm), encoded by WP_016659251.1.
- H+ [periplasm] + D-Serine [periplasm] => H+ [cytosol] + D-Serine [cytosol]. D-serine transport in via proton symport (periplasm), encoded by WP_016659987.1.
- ATP [cytosol] + H2O [cytosol] + Ethanesulfonate [periplasm] => ADP [cytosol] + Ethanesulfonate [cytosol] + H+ [cytosol] + Phosphate [cytosol]. Ethanesulfonate transport via ABC system (periplasm), encoded by (WP_005181008.1 and WP_016658676.1 and WP_016658678.1) or (WP_005181008.1 and WP_016658676.1 and WP_016658679.1).
- Ethanol [periplasm] <=> Ethanol [cytosol]. Ethanol reversible transport via diffusion (periplasm), spontaneous (no gene).
- ATP [cytosol] + CoA [cytosol] + H+ [periplasm] + Isobutyrate [periplasm] => AMP [cytosol] + H+ [cytosol] + Diphosphate [cytosol] + Isobutyryl-CoA [cytosol]. Fatty-acid--CoA ligase (isobutanoate transport via vectoral Co-A coupling), no gene assigned.
- Formaldehyde [periplasm] <=> Formaldehyde [cytosol]. Formaldehyde transport via diffusion (periplasm), spontaneous (no gene).
- GTP [cytosol] + H2O [cytosol] + Fe3+ [periplasm] => Fe3+ [cytosol] + GDP [cytosol] + H+ [cytosol] + Phosphate [cytosol]. Iron (III) transport via ABC system (GTP) (periplasm), encoded by era.
- ATP [cytosol] + Enterochelin [cytosol] + H2O [cytosol] => ADP [cytosol] + H+ [cytosol] + Phosphate [cytosol] + Enterochelin [periplasm]. Enterochelin transport2 via ABC system periplasm, encoded by WP_016659118.1.
- Fumarate [periplasm] + 2 H+ [periplasm] => Fumarate [cytosol] + 2 H+ [cytosol]. Fumarate transport via proton symport (2 H) (periplasm), encoded by WP_005179011.1.
- ATP [cytosol] + H2O [cytosol] + Sn-Glycero-3-phosphoethanolamine [periplasm] => ADP [cytosol] + Sn-Glycero-3-phosphoethanolamine [cytosol] + H+ [cytosol] + Phosphate [cytosol]. Sn-glycerol-3-phosphoethanolamine transport via ABC system (periplasm), no gene assigned.
- ATP [cytosol] + H2O [cytosol] + Glycerophosphoglycerol [periplasm] => ADP [cytosol] + Glycerophosphoglycerol [cytosol] + H+ [cytosol] + Phosphate [cytosol]. Sn-glycerol-3-phosphoglycerol transport via ABC system (periplasm), no gene assigned.
- D-Galacturonate [periplasm] + H+ [periplasm] <=> D-Galacturonate [cytosol] + H+ [cytosol]. D-galacturonate transport via proton symport, reversible (periplasm), encoded by WP_016658272.1.
- D-Glucuronate [periplasm] + H+ [periplasm] <=> D-Glucuronate [cytosol] + H+ [cytosol]. D-glucuronate transport via proton symport, reversible (periplasm), encoded by WP_016658272.1.
- ATP [cytosol] + H2O [cytosol] + L-Glutamate [periplasm] => ADP [cytosol] + L-Glutamate [cytosol] + H+ [cytosol] + Phosphate [cytosol]. L-glutamate transport via ABC system (periplasm) (EC 3.6.3.21), encoded by GA693_RS01555 and GA693_RS01560 and WP_016659881.1 and WP_016659882.1.
- 4-Aminobutanoate [cytosol] + L-Glutamate [periplasm] <=> L-Glutamate [cytosol] + 4-Aminobutanoate [periplasm]. 4-aminobutyrate/glutamate antiport (periplasm), no gene assigned.
- L-Glutamate [periplasm] + Sodium [periplasm] => L-Glutamate [cytosol] + Sodium [cytosol]. Na+/glutamate symport (periplasm), encoded by WP_016659325.1.
- D-Glyceraldehyde [periplasm] <=> D-Glyceraldehyde [cytosol]. Glyceraldehyde facilitated diffusion (periplasm), no gene assigned.
- Glycine betaine [periplasm] + H+ [periplasm] => Glycine betaine [cytosol] + H+ [cytosol]. Glycine betaine transport via proton symport (periplasm), no gene assigned.
- ATP [cytosol] + H2O [cytosol] + Glycerol 2-phosphate [periplasm] => ADP [cytosol] + Glycerol 2-phosphate [cytosol] + H+ [cytosol] + Phosphate [cytosol]. Sn-Glycerol 2-phosphate transport via ABC system (periplasm), no gene assigned.
- Glycolate [periplasm] + H+ [periplasm] <=> Glycolate [cytosol] + H+ [cytosol]. Glycolate transport via proton symport, reversible (periplasm), encoded by WP_016659251.1.
- Glycolate [periplasm] + Sodium [periplasm] => Glycolate [cytosol] + Sodium [cytosol]. Glycolate transport via sodium symport (periplasm), encoded by WP_005180743.1.
- Glycerol [cytosol] <=> Glycerol [periplasm]. Glycerol transport via channel (periplasm), spontaneous (no gene).
- Glycine [periplasm] + H+ [periplasm] => Glycine [cytosol] + H+ [cytosol]. Glycine transport in via proton symport (periplasm), encoded by WP_016659987.1.
- Guanine [periplasm] + H+ [periplasm] => Guanine [cytosol] + H+ [cytosol]. Guanine transport in via proton symport (periplasm), encoded by WP_016659820.1.
- H2O [periplasm] <=> H2O [cytosol]. H2O transport via diffusion (periplasm), spontaneous (no gene).
- Hydrogen sulfide [cytosol] => Hydrogen sulfide [periplasm]. H2s transport (periplasm), spontaneous (no gene).
- H2 [periplasm] <=> H2 [cytosol]. Hydrogen transport diffusion (periplasm), spontaneous (no gene).
- 3-hydroxycinnamic acid [periplasm] + H+ [periplasm] <=> 3-hydroxycinnamic acid [cytosol] + H+ [cytosol]. 3-hydroxycinnamic acid transport via proton symport, reversible (periplasm), encoded by mhpT.
- H+ [periplasm] + L-Histidine [periplasm] <=> H+ [cytosol] + L-Histidine [cytosol]. L-histidine reversible transport via proton symport (periplasm), encoded by GA693_RS05360.
- L-Homoserine [cytosol] + H+ [periplasm] => H+ [cytosol] + L-Homoserine [periplasm]. L-homoserineserine efflux via proton symport, encoded by WP_005181385.1 or WP_016658492.1.
- 3-(3-hydroxy-phenyl)propionate [periplasm] + H+ [periplasm] <=> 3-(3-hydroxy-phenyl)propionate [cytosol] + H+ [cytosol]. 3-(3-hydroxyphenyl)propionate transport via proton symport, reversible (periplasm), encoded by mhpT.
- Hypoxanthine [periplasm] <=> Hypoxanthine [cytosol]. Hypoxanthine transport (periplasm), no gene assigned.
- H+ [periplasm] + L-Isoleucine [periplasm] <=> H+ [cytosol] + L-Isoleucine [cytosol]. L-isoleucine reversible transport via proton symport (periplasm), encoded by WP_016658208.1.
- H+ [periplasm] + Inosine [periplasm] <=> H+ [cytosol] + Inosine [cytosol]. Inosine transport in via proton symport (periplasm), no gene assigned.
- ATP [cytosol] + H2O [cytosol] + Isethionic acid [periplasm] => ADP [cytosol] + H+ [cytosol] + Isethionic acid [cytosol] + Phosphate [cytosol]. Isethionate transport via ABC system (periplasm), encoded by (WP_005181008.1 and WP_016658676.1 and WP_016658678.1) or (WP_005181008.1 and WP_016658676.1 and WP_016658679.1).
- ATP [cytosol] + H2O [cytosol] + KDO(2)-lipid IV(A) [cytosol] => ADP [cytosol] + H+ [cytosol] + Phosphate [cytosol] + KDO(2)-lipid IV(A) [periplasm]. KDO(2)-lipid IV A transport via ABC system (periplasm), encoded by GA693_RS05320 or WP_016659118.1 or WP_016659662.1.
- H+ [periplasm] + Lactose [periplasm] <=> H+ [cytosol] + Lactose [cytosol]. Lactose transport via proton symport (periplasm), no gene assigned.
- H+ [periplasm] + L-Leucine [periplasm] <=> H+ [cytosol] + L-Leucine [cytosol]. L-leucine reversible transport via proton symport (periplasm), encoded by WP_016658208.1.
- H+ [periplasm] + L-Lactate [periplasm] <=> H+ [cytosol] + L-Lactate [cytosol]. L-lactate reversible transport via proton symport (periplasm), encoded by WP_016659251.1.
- 2 H+ [periplasm] + D-Malate [periplasm] => 2 H+ [cytosol] + D-Malate [cytosol]. D-Malate transport via proton symport (2 H) (periplasm), encoded by WP_005179011.1.
- 2 H+ [periplasm] + L-Malate [periplasm] => 2 H+ [cytosol] + L-Malate [cytosol]. Malate transport via proton symport (2 H) (periplasm), encoded by WP_005179011.1.
- Methanol [periplasm] <=> Methanol [cytosol]. Methanol reversible transport via diffusion (periplasm), spontaneous (no gene).
- ATP [cytosol] + H2O [cytosol] + L-Methionine [periplasm] => ADP [cytosol] + H+ [cytosol] + L-Methionine [cytosol] + Phosphate [cytosol]. L-methionine transport via ABC system (periplasm), encoded by (WP_005178793.1 and WP_016659109.1) or (GA693_RS06480 and WP_005178793.1 and WP_016659109.1).
- H+ [periplasm] + S-Methyl-L-methionine [periplasm] => H+ [cytosol] + S-Methyl-L-methionine [cytosol]. S-methylmethionine permease (periplasm), encoded by GA693_RS07455.
- ATP [cytosol] + H2O [cytosol] + Methanesulfonate [periplasm] => ADP [cytosol] + H+ [cytosol] + Methanesulfonate [cytosol] + Phosphate [cytosol]. Methanesulfonate transport via ABC system (periplasm), encoded by (WP_005181008.1 and WP_016658676.1 and WP_016658678.1) or (WP_005181008.1 and WP_016658676.1 and WP_016658679.1).
- Nicotinate [periplasm] => Nicotinate [cytosol]. Nicotinic acid uptake (periplasm), no gene assigned.
- H2O [cytosol] + NMN [periplasm] => H+ [cytosol] + Nicotinamide [cytosol] + Alpha-D-Ribose 5-phosphate [cytosol]. NMN transport via NMN glycohydrolase (periplasm) (EC 3.2.2.14), no gene assigned.
- 2 H+ [periplasm] + Oxaloacetate [periplasm] => 2 H+ [cytosol] + Oxaloacetate [cytosol]. Oxaloacetate transport via proton symport 2 H  periplasm, encoded by WP_005179011.1 or WP_016658492.1.
- 2 H+ [periplasm] + Orotate [periplasm] => 2 H+ [cytosol] + Orotate [cytosol]. Orotate transport via proton symport (2 H) (periplasm), encoded by WP_005179011.1.
- Formate [cytosol] + Oxalate [periplasm] <=> Oxalate [cytosol] + Formate [periplasm]. Oxalate:Formate antiporter (periplasm), no gene assigned.
- ATP [cytosol] + H2O [cytosol] + 1,2-didodecanoyl-sn-glycerol 3-phosphate [cytosol] => ADP [cytosol] + H+ [cytosol] + Phosphate [cytosol] + 1,2-didodecanoyl-sn-glycerol 3-phosphate [periplasm]. Phosphatidate transport via ABC system (n-C12:0, periplasm), encoded by GA693_RS05320 or WP_016659118.1 or WP_016659662.1.